# Multi-process regulation > phosphatidylinositol and inositol phosphate system > degradation > 5-phosphatase activities > type-II inositol-polyphosphate 5-phosphatase

Organism: Capsicum annuum
Source: MapMan bin assignment (PLAZA 5.0)

Genes assigned to this bin (1):
- CAN.G8.36

Identifier: 27.5.2.4.2
Parent bin: Multi-process regulation > phosphatidylinositol and inositol phosphate system > degradation > 5-phosphatase activities
